# RNA biosynthesis > transcriptional regulation > C2C2 transcription factor superfamily > GATA trancription factor families

Organism: Vaccinium macrocarpon
Source: MapMan bin assignment (PLAZA 5.0)

RNA biosynthesis > transcriptional regulation > C2C2 transcription factor superfamily > GATA trancription factor families > transcription factor (A/B-GATA) (16):
vmacro04866, vmacro22825, vmacro19717, vmacro23457, vmacro02421, vmacro05345, vmacro18866, vmacro02059, vmacro07067, vmacro09147, vmacro22098, vmacro08079, vmacro15201, vmacro11055, vmacro06289, vmacro05466

RNA biosynthesis > transcriptional regulation > C2C2 transcription factor superfamily > GATA trancription factor families > transcription factor (C-GATA) (7):
vmacro01867, vmacro04642, vmacro04643, vmacro18754, vmacro19962, vmacro21348, vmacro23396

RNA biosynthesis > transcriptional regulation > C2C2 transcription factor superfamily > GATA trancription factor families > transcription factor (D-GATA) (3):
- vmacro00049
- vmacro23131
- vmacro14125

Identifier: 15.5.1.3
Parent bin: RNA biosynthesis > transcriptional regulation > C2C2 transcription factor superfamily
Child terms with annotated genes: RNA biosynthesis > transcriptional regulation > C2C2 transcription factor superfamily > GATA trancription factor families > transcription factor (A/B-GATA) (16); RNA biosynthesis > transcriptional regulation > C2C2 transcription factor superfamily > GATA trancription factor families > transcription factor (C-GATA) (7); RNA biosynthesis > transcriptional regulation > C2C2 transcription factor superfamily > GATA trancription factor families > transcription factor (D-GATA) (3)
